L-tryptophan biosynthesis in Vreelandella azerica

Class: Amino-acid biosynthesis. Proteins placed by automatic annotation (unreviewed entries).

Sub-pathway: L-tryptophan from chorismate
Step 2 of 5: anthranilate phosphoribosyltransferase (EC 2.4.2.18). Genes: trpD (HLB35_12000, A0A7Y3TYH4)
  N-(5-phospho-beta-D-ribosyl)anthranilate + diphosphate = 5-phospho-alpha-D-ribose 1-diphosphate + anthranilate [RHEA:11768]
Step 3 of 5: phosphoribosylanthranilate isomerase (EC 5.3.1.24). Genes: trpF (HLB35_11170, A0A7Y3XBD5)
  N-(5-phospho-beta-D-ribosyl)anthranilate = 1-(2-carboxyphenylamino)-1-deoxy-D-ribulose 5-phosphate [RHEA:21540]
Step 5 of 5: tryptophan synthase (EC 4.2.1.20). Genes: trpB (HLB35_05965, A0A7Y3TW98), trpA (HLB35_05970, A0A7Y3TWW8), trpA (HLB35_11160, A0A7Y3XBA1), trpB (HLB35_11165, A0A7Y3XBF4)
  (1S,2R)-1-C-(indol-3-yl)glycerol 3-phosphate + L-serine = D-glyceraldehyde 3-phosphate + L-tryptophan + H2O [RHEA:10532]
